# Protein biosynthesis > ribosome biogenesis > rRNA biosynthesis

Organism: Triticum dicoccoides
Source: MapMan bin assignment (PLAZA 5.0)

Protein biosynthesis > ribosome biogenesis > rRNA biosynthesis > rRNA transcription (9):
TRIDC7AG034160, LOC119327678, LOC119287527, LOC119301817, LOC119342089, LOC119310044, TRIDC7BG025400, LOC119312712, TRIDC4BG003130

Protein biosynthesis > ribosome biogenesis > rRNA biosynthesis > post-transcriptional rRNA modification (41):
LOC119362591, TRIDC4BG040350, LOC119290749, TRIDC2AG019100, TRIDC3AG048680, LOC119285920, NUFIP, TRIDC2AG019110, TRIDC1BG060970, TRIDC3BG051620, TRIDC2BG022860, LOC119314451, TRIDC4BG024620, LOC119353448, RID2, LOC119317132, LOC119362589, TRIDC6BG040960, LOC119329975, LOC119324288, LOC119323938, LOC119353443, LOC119285686, LOC119348893, TRIDC2BG033860,
TRIDC6AG058840, TRIDC7AG046680, TRIDC2BG022880, LOC119311050, LOC119326288, LOC119362533, TRIDC4AG010230, TRIDC2AG014380, TRIDC3AG045570, TRIDC4AG024190, LOC119338293, TRIDC4AG005060, TRIDC7BG041000, LOC119349414, TRIDC4BG046640, TRIDC6AG034300

Protein biosynthesis > ribosome biogenesis > rRNA biosynthesis > rRNA processing factor (APUM23) (2):
- LOC119314739 (pumilio homolog 23-like)
- LOC119323155 (pumilio homolog 23-like)

Protein biosynthesis > ribosome biogenesis > rRNA biosynthesis > rRNA processing factor (IRP1) (6):
- LOC119332300 (ankyrin repeat and SAM domain-containing protein 6-like)
- LOC119340926 (ankyrin repeat and SAM domain-containing protein 6-like)
- LOC119354933 (ankyrin repeat and SAM domain-containing protein 6-like)
- LOC119355413 (serine/arginine repetitive matrix protein 1-like)
- LOC119364070 (ankyrin repeat and SAM domain-containing protein 6-like)
- LOC119364537 (eukaryotic translation initiation factor 3 subunit A-like)

Protein biosynthesis > ribosome biogenesis > rRNA biosynthesis > rRNA processing factor (RRP1) (2):
TRIDC2AG070470, TRIDC2BG076180

Protein biosynthesis > ribosome biogenesis > rRNA biosynthesis > RNA helicase (ROK1) (2):
- TRIDC2AG017210
- TRIDC2BG020780

Protein biosynthesis > ribosome biogenesis > rRNA biosynthesis > RNA endonuclease (FCF1) (2):
LOC119339482 LOC119329549

Protein biosynthesis > ribosome biogenesis > rRNA biosynthesis > ITS1 rRNA removal (8):
LOC119324292 LOC119322631 TRIDC6AG004520 LOC119364593 LOC119355465 LOC119365594 LOC119356418 TRIDC6AG031350

Protein biosynthesis > ribosome biogenesis > rRNA biosynthesis > ITS2 rRNA removal (8):
TRIDC6AG015440, LOC119312637, LOC119277327, TRIDC3AG048040, TRIDC4AG054440, TRIDC6BG021220, LOC119275111, LOC119267262

Identifier: 17.1.1
Parent bin: Protein biosynthesis > ribosome biogenesis
Child terms with annotated genes: Protein biosynthesis > ribosome biogenesis > rRNA biosynthesis > rRNA transcription (9); Protein biosynthesis > ribosome biogenesis > rRNA biosynthesis > post-transcriptional rRNA modification (41); Protein biosynthesis > ribosome biogenesis > rRNA biosynthesis > rRNA processing factor (APUM23) (2); Protein biosynthesis > ribosome biogenesis > rRNA biosynthesis > rRNA processing factor (IRP1) (6); Protein biosynthesis > ribosome biogenesis > rRNA biosynthesis > rRNA processing factor (RRP1) (2); Protein biosynthesis > ribosome biogenesis > rRNA biosynthesis > RNA helicase (ROK1) (2); Protein biosynthesis > ribosome biogenesis > rRNA biosynthesis > RNA endonuclease (FCF1) (2); Protein biosynthesis > ribosome biogenesis > rRNA biosynthesis > ITS1 rRNA removal (8); Protein biosynthesis > ribosome biogenesis > rRNA biosynthesis > ITS2 rRNA removal (8)
